AGORA2 Vibrio mimicus VM603: Lipopolysaccharide biosynthesis
Organism: Vibrio mimicus VM603
30 reactions and 25 genes.

1. 3-deoxy-D-manno-octulosonic-acid 8-phosphate synthease, reversible, EC 2.5.1.55
   D-Arabinose 5-phosphate + H2O + Phosphoenolpyruvate ⇌ 3-Deoxy-D-manno-octulosonate 8-phosphate + phosphate  (cytosol)
   Genes: VMB_RS07030

2. 3-deoxy-manno-octulosonate-8-phosphatase, EC 3.1.3.45
   H2O + 3-Deoxy-D-manno-octulosonate 8-phosphate → 3-Deoxy-D-manno-2-octulosonate + phosphate  (cytosol)
   Genes: kdsC or VMB_RS08505

3. 3-deoxy-manno-octulosonate cytidylyltransferase, EC 2.7.7.38
   CTP + 3-Deoxy-D-manno-2-octulosonate → CMP-3-deoxy-D-manno-octulosonate + Diphosphate  (cytosol)
   Genes: (VMB_RS04065 or WP_000011339.1) or (VMB_RS01575 or VMB_RS05480 or WP_000932185.1)

4. 3-deoxy-D-manno-octulosonic acid transferase, EC 2.4.99.13
   CMP-3-deoxy-D-manno-octulosonate + KDO-lipid IV(A) ⇌ CMP + H+ + KDO(2)-lipid IV(A)  (cytosol)

5. Endotoxin Synthesis (lauroyl transferase), EC 2.3.1.-
   Dodecanoyl-ACP (n-C12:0ACP) + KDO(2)-lipid IV(A) → acyl carrier protein + KDO(2)-lipid IV(A) with laurate  (cytosol)
   Genes: VMB_RS08130 or VMB_RS08135 or WP_000076805.1

6. Endotoxin Synthesis (myristoyl transferase), EC 2.3.1.-
   KDO(2)-lipid IV(A) with laurate + Myristoyl-ACP (n-C14:0ACP) → acyl carrier protein + KDO(2)-lipid (A)  (cytosol)

7. heptosyltransferase I (LPS core synthesis), EC 2.4.1.-
   ADP-L-glycero-D-manno-heptose + KDO(2)-lipid (A) → ADP + H+ + heptosyl-kdo2-lipidA  (cytosol)
   Genes: VMB_RS08070

8. heptosyltransferase II (LPS core synthesis), EC 2.4.1.-
   ADP-L-glycero-D-manno-heptose + heptosyl-kdo2-lipidA → ADP + H+ + heptosyl-heptosyl-kdo2-lipidA  (cytosol)
   Genes: VMB_RS08030 or VMB_RS08080

9. LPS heptose kinase I (LPS core synthesis), EC 2.7.1.166
   ATP + heptosyl-heptosyl-kdo2-lipidA → ADP + H+ + phospho-heptosyl-heptosyl-kdo2-lipidA  (cytosol)

10. heptosyltransferase III (LPS core synthesis), EC 2.4.1.-
   ADP-L-glycero-D-manno-heptose + phospho-heptosyl-heptosyl-kdo2-lipidA → ADP + H+ + heptosyl-phospho-heptosyl-heptosyl-kdo2-lipidA  (cytosol)

11. LPS heptose kinase II (LPS core synthesis), EC 2.7.1.167
   ATP + heptosyl-phospho-heptosyl-heptosyl-kdo2-lipidA → ADP + H+ + phospho-heptosyl-phospho-heptosyl-heptosyl-kdo2-lipidA  (cytosol)

12. 3-deoxy-D-manno-octulosonic acid transferase III (LPS core biosynthesis), EC 2.4.99.12
   CMP-3-deoxy-D-manno-octulosonate + phospho-heptosyl-phospho-heptosyl-heptosyl-kdo2-lipidA → CMP + H+ + kdo-phospho-heptosyl-phospho-heptosyl-heptosyl-kdo2-lipidA  (cytosol)

13. rhamnosyltransferase I (LPS core biosynthesis), EC 2.4.1.-
   dTDP-L-rhamnose + kdo-phospho-heptosyl-phospho-heptosyl-heptosyl-kdo2-lipidA → dTDP + H+ + inner core oligosaccharide lipid A (E coli)  (cytosol)

14. glucosyltransferase I (LPS core synthesis), EC 2.4.1.-
   inner core oligosaccharide lipid A (E coli) + UDPglucose → glucosyl-inner core oligosaccharide lipid A + H+ + UDP  (cytosol)

15. galactosyltransferase I (LPS core synthesis), EC 2.4.1.-
   glucosyl-inner core oligosaccharide lipid A + UDPglucose → galactosyl-glucosyl-inner core oligosaccharide lipid A + H+ + UDP  (cytosol)

16. glucosyltransferase II (LPS core synthesis), EC 2.4.1.-
   galactosyl-glucosyl-inner core oligosaccharide lipid A + UDPglucose → glucosyl-galactosyl-glucosyl-inner core oligosaccharide lipid A + H+ + UDP  (cytosol)

17. glucosyltransferase III (LPS core synthesis), EC 2.4.1.-
   glucosyl-galactosyl-glucosyl-inner core oligosaccharide lipid A + UDPglucose → glucosyl-glucosyl-galactosyl-glucosyl-inner core oligosaccharide lipid A + H+ + UDP  (cytosol)

18. heptosyltransferase IV (LPS core synthesis), EC 2.4.1.56
   ADP-L-glycero-D-manno-heptose + glucosyl-glucosyl-galactosyl-glucosyl-inner core oligosaccharide lipid A → ADP + core oligosaccharide lipid A + H+  (cytosol)

19. 3-deoxy-D-manno-octulosonic acid transferase, EC 2.4.99.12
   CMP-3-deoxy-D-manno-octulosonate + 2,3,23-Tetrakis(beta-hydroxymyristoyl)-D-glucosaminyl-1,6-beta-D-glucosamine 1,4-bisphosphate → CMP + H+ + KDO-lipid IV(A)  (cytosol)

20. sedoheptulose 7-phosphate isomerase (reversible), EC 5.3.1.-
   Sedoheptulose 7-phosphate ⇌ D-Glycero-D-manno-heptose 7-phosphate  (cytosol)

21. D-glycero-D-manno-heptose 7-phosphate kinase, EC 2.7.1.167, 2.7.7.70
   ATP + D-Glycero-D-manno-heptose 7-phosphate → ADP + D-Glycero-D-manno-heptose 1,7-bisphosphate + H+  (cytosol)

22. D-glycero-D-manno-heptose 1,7-bisphosphate phosphatase, EC 3.1.3.82, 3.1.3.83
   D-Glycero-D-manno-heptose 1,7-bisphosphate + H2O → D-Glycero-D-manno-heptose 1-phosphate + phosphate  (cytosol)
   Genes: VMB_RS15185

23. D-glycero-D-manno-hepose 1-phosphate adenyltransferase, EC 2.7.1.167, 2.7.7.70
   ATP + D-Glycero-D-manno-heptose 1-phosphate + H+ → ADP-D-glycero-D-manno-heptose + Diphosphate  (cytosol)

24. ADP-D-glycero-D-manno-heptose epimerase, EC 5.1.3.20
   ADP-D-glycero-D-manno-heptose → ADP-L-glycero-D-manno-heptose  (cytosol)
   Genes: VMB_RS08010

25. dTDP-4-dehydrorhamnose reductase, reversible, EC 1.1.1.133
   dTDP-4-dehydro-6-deoxy-L-mannose(2-) + H+ + NADPH ⇌ dTDP-L-rhamnose + NADP+  (cytosol)

26. UDP-3-O-acetylglucosamine deacetylase, EC 3.5.1.108
   H2O + UDP-3-O-(3-hydroxytetradecanoyl)-N-acetylglucosamine → Acetate + UDP-3-O-(3-hydroxytetradecanoyl)-D-glucosamine  (cytosol)
   Genes: lpxC or VMB_RS11750

27. UDP-3-O-(3-hydroxymyristoyl)glucosamine acyltransferase, EC 2.3.1.191
   (R)-3-Hydroxytetradecanoyl-[acyl-carrier protein] + UDP-3-O-(3-hydroxytetradecanoyl)-D-glucosamine → acyl carrier protein + H+ + UDP-2,3-bis(3-hydroxytetradecanoyl)glucosamine  (cytosol)
   Genes: VMB_RS01550

28. Lipid A disaccaride synthase, EC 2.4.1.182
   2,3-Bis(3-hydroxytetradecanoyl)-beta-D-glucosaminyl 1-phosphate + UDP-2,3-bis(3-hydroxytetradecanoyl)glucosamine → H+ + Lipid A Disaccharide + UDP  (cytosol)
   Genes: VMB_RS01535 or WP_001081505.1

29. Tetraacyldisaccharide 4kinase, EC 2.7.1.130
   ATP + Lipid A Disaccharide → ADP + H+ + 2,3,23-Tetrakis(beta-hydroxymyristoyl)-D-glucosaminyl-1,6-beta-D-glucosamine 1,4-bisphosphate  (cytosol)
   Genes: VMB_RS04070 or WP_032468904.1

30. UDP-sugar hydrolase, EC 3.6.1.45
   H2O + UDP-2,3-bis(3-hydroxytetradecanoyl)glucosamine → 2 H+ + 2,3-Bis(3-hydroxytetradecanoyl)-beta-D-glucosaminyl 1-phosphate + UMP  (cytosol)
   Genes: WP_000557005.1 or VMB_RS03935

Genes: VMB_RS08010, VMB_RS08130, VMB_RS08135, WP_000076805.1, VMB_RS15185, VMB_RS08070, VMB_RS08030, VMB_RS08080, VMB_RS04065, WP_000011339.1, VMB_RS01575, VMB_RS05480, WP_000932185.1, kdsC, VMB_RS08505, VMB_RS07030, VMB_RS01535, WP_001081505.1, VMB_RS04070, WP_032468904.1, VMB_RS01550, lpxC, VMB_RS11750, WP_000557005.1, VMB_RS03935